MapMan bin: Photosynthesis > photophosphorylation > chlororespiration > NADH dehydrogenase-like (NDH) complex > membrane subcomplex M
Species: Ananas comosus
Database: MapMan bin assignment (PLAZA 5.0)
Identifier: 1.1.8.1.1
Parent bin: Photosynthesis > photophosphorylation > chlororespiration > NADH dehydrogenase-like (NDH) complex
Child terms with annotated genes: Photosynthesis > photophosphorylation > chlororespiration > NADH dehydrogenase-like (NDH) complex > membrane subcomplex M > component NdhA (1); Photosynthesis > photophosphorylation > chlororespiration > NADH dehydrogenase-like (NDH) complex > membrane subcomplex M > component NdhD (1); Photosynthesis > photophosphorylation > chlororespiration > NADH dehydrogenase-like (NDH) complex > membrane subcomplex M > component NdhE (4); Photosynthesis > photophosphorylation > chlororespiration > NADH dehydrogenase-like (NDH) complex > membrane subcomplex M > component NdhF (1); Photosynthesis > photophosphorylation > chlororespiration > NADH dehydrogenase-like (NDH) complex > membrane subcomplex M > component NdhG (4)

Photosynthesis > photophosphorylation > chlororespiration > NADH dehydrogenase-like (NDH) complex > membrane subcomplex M > component NdhA (1):
Aco024830

Photosynthesis > photophosphorylation > chlororespiration > NADH dehydrogenase-like (NDH) complex > membrane subcomplex M > component NdhD (1):
- Aco024830

Photosynthesis > photophosphorylation > chlororespiration > NADH dehydrogenase-like (NDH) complex > membrane subcomplex M > component NdhE (4):
- Aco020234
- Aco030031
- Aco030531
- Aco030998

Photosynthesis > photophosphorylation > chlororespiration > NADH dehydrogenase-like (NDH) complex > membrane subcomplex M > component NdhF (1):
Aco024831

Photosynthesis > photophosphorylation > chlororespiration > NADH dehydrogenase-like (NDH) complex > membrane subcomplex M > component NdhG (4):
Aco030031, Aco030998, Aco030531, Aco020234
